Teichoic acid biosynthesis - Streptomyces cathayae
KEGG pathway scay00552
Organism: Streptomyces cathayae (Prokaryotes > Bacteria > Actinomycetota > Streptomyces)
Projected from a reference pathway through KEGG orthologs, so not all of it need apply to this organism.
Only part of this genome's gene assignments is listed here.
Class: Metabolism > Glycan biosynthesis and metabolism

[Reactions]
  UDP-N-acetyl-D-glucosamine + di-trans,poly-cis-Undecaprenyl phosphate => N-Acetyl-alpha-D-glucosaminyl-diphospho-ditrans,octacis-undecaprenol. UDP-N-acetyl-D-glucosamine + di-trans,poly-cis-Undecaprenyl phosphate <=> N-Acetyl-alpha-D-glucosaminyl-diphospho-ditrans,octacis-undecaprenol + UMP (R12859, EC 2.7.8.33). Catalysed by UDP-GlcNAc:undecaprenyl-phosphate/decaprenyl-phosphate GlcNAc-1-phosphate transferase: PYS65_11460.
